Aminoacyl-tRNA biosynthesis - Thiosulfativibrio zosterae
KEGG pathway tzo00970
Organism: Thiosulfativibrio zosterae (Prokaryotes > Bacteria > other Gammaproteobacteria > Thiosulfativibrio)
Derived from the reference map by orthology, which does not show that the pathway is active here.
Class: Genetic Information Processing > Translation

[Reactions]
  L-Tyrosine => L-Tyrosyl-tRNA(Tyr). ATP + L-Tyrosine + tRNA(Tyr) <=> AMP + Diphosphate + L-Tyrosyl-tRNA(Tyr) (R02918, EC 6.1.1.1). Catalysed by tyrosyl-tRNA synthetase: tyrS (THMIRHAT_02480).
  L-Alanine => L-Alanyl-tRNA. ATP + L-Alanine + tRNA(Ala) <=> AMP + Diphosphate + L-Alanyl-tRNA (R03038, EC 6.1.1.7). Catalysed by alanyl-tRNA synthetase: alaS (THMIRHAT_10660).
  L-Arginine => L-Arginyl-tRNA(Arg). ATP + L-Arginine + tRNA(Arg) <=> AMP + Diphosphate + L-Arginyl-tRNA(Arg) (R03646, EC 6.1.1.19). Catalysed by arginyl-tRNA synthetase: argS (THMIRHAT_20040).
  L-Asparaginyl-tRNA(Asn) => L-Aspartyl-tRNA(Asn). L-Asparaginyl-tRNA(Asn) + L-Glutamate + Orthophosphate + ADP <=> L-Aspartyl-tRNA(Asn) + L-Glutamine + ATP + H2O (R04212, EC 6.3.5.6). Catalysed by aspartyl-tRNA(Asn)/glutamyl-tRNA(Gln) amidotransferase subunit A: gatA (THMIRHAT_07740); aspartyl-tRNA(Asn)/glutamyl-tRNA(Gln) amidotransferase subunit B: gatB (THMIRHAT_07750); aspartyl-tRNA(Asn)/glutamyl-tRNA(Gln) amidotransferase subunit C: gatC (THMIRHAT_07730).
  L-Cysteine => L-Cysteinyl-tRNA(Cys). ATP + L-Cysteine + tRNA(Cys) <=> AMP + Diphosphate + L-Cysteinyl-tRNA(Cys) (R03650, EC 6.1.1.16). Catalysed by cysteinyl-tRNA synthetase: cysS (THMIRHAT_15670).
  L-Glutamine => Glutaminyl-tRNA. ATP + L-Glutamine + tRNA(Gln) <=> AMP + Diphosphate + Glutaminyl-tRNA (R03652, EC 6.1.1.18). Catalysed by glutaminyl-tRNA synthetase: glnS (THMIRHAT_15710).
  Glutaminyl-tRNA => L-Glutamyl-tRNA(Gln). Glutaminyl-tRNA + L-Glutamate + Orthophosphate + ADP <=> L-Glutamyl-tRNA(Gln) + L-Glutamine + ATP + H2O (R03905, EC 6.3.5.7). Catalysed by aspartyl-tRNA(Asn)/glutamyl-tRNA(Gln) amidotransferase subunit A: gatA; aspartyl-tRNA(Asn)/glutamyl-tRNA(Gln) amidotransferase subunit B: gatB; aspartyl-tRNA(Asn)/glutamyl-tRNA(Gln) amidotransferase subunit C: gatC.
  Glycine => Glycyl-tRNA(Gly). ATP + Glycine + tRNA(Gly) <=> AMP + Diphosphate + Glycyl-tRNA(Gly) (R03654, EC 6.1.1.14). Catalysed by glycyl-tRNA synthetase alpha chain: glyQ (THMIRHAT_19820); glycyl-tRNA synthetase beta chain: glyS (THMIRHAT_19810).
  L-Histidine => L-Histidyl-tRNA(His). ATP + L-Histidine + tRNA(His) <=> AMP + Diphosphate + L-Histidyl-tRNA(His) (R03655, EC 6.1.1.21). Catalysed by histidyl-tRNA synthetase: hisS (THMIRHAT_07190).
  L-Isoleucine => L-Isoleucyl-tRNA(Ile). ATP + L-Isoleucine + tRNA(Ile) <=> AMP + Diphosphate + L-Isoleucyl-tRNA(Ile) (R03656, EC 6.1.1.5). Catalysed by isoleucyl-tRNA synthetase: ileS (THMIRHAT_05760).
  L-Leucine => L-Leucyl-tRNA. ATP + L-Leucine + tRNA(Leu) <=> AMP + Diphosphate + L-Leucyl-tRNA (R03657, EC 6.1.1.4). Catalysed by leucyl-tRNA synthetase: leuS (THMIRHAT_18380).
  L-Lysine => L-Lysyl-tRNA. ATP + L-Lysine + tRNA(Lys) <=> AMP + Diphosphate + L-Lysyl-tRNA (R03658, EC 6.1.1.6). Catalysed by lysyl-tRNA synthetase, class II: lysS (THMIRHAT_12120).
  L-Methionine => L-Methionyl-tRNA. ATP + L-Methionine + tRNA(Met) <=> AMP + Diphosphate + L-Methionyl-tRNA (R03659, EC 6.1.1.10). Catalysed by methionyl-tRNA synthetase: metG (THMIRHAT_11270).
  L-Methionyl-tRNA + 10-Formyltetrahydrofolate <=> Tetrahydrofolate + N-Formylmethionyl-tRNA (R03940, EC 2.1.2.9). Catalysed by methionyl-tRNA formyltransferase: fmt (THMIRHAT_20090).
  L-Phenylalanine => L-Phenylalanyl-tRNA(Phe). ATP + L-Phenylalanine + tRNA(Phe) <=> AMP + Diphosphate + L-Phenylalanyl-tRNA(Phe) (R03660, EC 6.1.1.20). Catalysed by phenylalanyl-tRNA synthetase alpha chain: pheS (THMIRHAT_07470); phenylalanyl-tRNA synthetase beta chain: pheT (THMIRHAT_07480).
  L-Proline => L-Prolyl-tRNA(Pro). ATP + L-Proline + tRNA(Pro) <=> AMP + Diphosphate + L-Prolyl-tRNA(Pro) (R03661, EC 6.1.1.15). Catalysed by prolyl-tRNA synthetase: proS (THMIRHAT_11590).
  L-Serine => L-Seryl-tRNA(Ser). ATP + L-Serine + tRNA(Ser) <=> AMP + Diphosphate + L-Seryl-tRNA(Ser) (R03662, EC 6.1.1.11). Catalysed by seryl-tRNA synthetase: serS (THMIRHAT_10610).
  L-Threonine => L-Threonyl-tRNA(Thr). ATP + L-Threonine + tRNA(Thr) <=> AMP + Diphosphate + L-Threonyl-tRNA(Thr) (R03663, EC 6.1.1.3). Catalysed by threonyl-tRNA synthetase: thrS (THMIRHAT_07430).
  L-Tryptophan => L-Tryptophanyl-tRNA(Trp). ATP + L-Tryptophan + tRNA(Trp) <=> AMP + Diphosphate + L-Tryptophanyl-tRNA(Trp) (R03664, EC 6.1.1.2). Catalysed by tryptophanyl-tRNA synthetase: trpS-2 (THMIRHAT_17910).
  L-Valine => L-Valyl-tRNA(Val). ATP + L-Valine + tRNA(Val) <=> AMP + Diphosphate + L-Valyl-tRNA(Val) (R03665, EC 6.1.1.9). Catalysed by valyl-tRNA synthetase: valS (THMIRHAT_17980).
  L-Aspartate => L-Aspartyl-tRNA(Asp). tRNA(Asp) + L-Aspartate + ATP <=> L-Aspartyl-tRNA(Asp) + Diphosphate + AMP (R05577, EC 6.1.1.12). Catalysed by aspartyl-tRNA synthetase: aspS (THMIRHAT_14960).
  L-Glutamate => L-Glutamyl-tRNA(Glu). tRNA(Glu) + L-Glutamate + ATP <=> L-Glutamyl-tRNA(Glu) + Diphosphate + AMP (R05578, EC 6.1.1.17). Catalysed by glutamyl-tRNA synthetase: gltX (THMIRHAT_14190).
  L-Serine => L-Seryl-tRNA(Sec). ATP + L-Serine + tRNA(Sec) <=> AMP + Diphosphate + L-Seryl-tRNA(Sec) (R08218, EC 6.1.1.11). Catalysed by seryl-tRNA synthetase: serS.

[Other genes on the map]
  THMIRHAT_t00020: tRNA-Ala [K14218]
  THMIRHAT_t00130: tRNA-Ala [K14218]
  THMIRHAT_t00370: tRNA-Ala [K14218]
  THMIRHAT_t00320: tRNA-Ala [K14218]
  THMIRHAT_t00200: tRNA-Arg [K14219]
  THMIRHAT_t00140: tRNA-Arg [K14219]
  THMIRHAT_t00400: tRNA-Asn [K14220]
  THMIRHAT_t00260: tRNA-Asp [K14221]
  THMIRHAT_t00280: tRNA-Asp [K14221]
  THMIRHAT_t00230: tRNA-Cys [K14222]
  THMIRHAT_t00420: tRNA-Gln [K14223]
  THMIRHAT_t00290: tRNA-Glu [K14224]
  THMIRHAT_t00310: tRNA-Glu [K14224]
  THMIRHAT_t00240: tRNA-Gly [K14225]
  THMIRHAT_t00300: tRNA-Gly [K14225]
  THMIRHAT_t00210: tRNA-His [K14226]
  THMIRHAT_t00010: tRNA-Ile [K14227]
  THMIRHAT_t00120: tRNA-Ile [K14227]
  THMIRHAT_t00380: tRNA-Ile [K14227]
  THMIRHAT_t00360: tRNA-Leu [K14228]
  THMIRHAT_t00440: tRNA-Leu [K14228]
  THMIRHAT_t00220: tRNA-Leu [K14228]
  THMIRHAT_t00160: tRNA-Leu [K14228]
  THMIRHAT_t00330: tRNA-Lys [K14229]
  THMIRHAT_t00340: tRNA-Lys [K14229]
  THMIRHAT_t00100: tRNA-Met [K14230]
  THMIRHAT_t00350: tRNA-Met [K14230]
  THMIRHAT_t00410: tRNA-Met [K14230]
  THMIRHAT_t00430: tRNA-Phe [K14231]
  THMIRHAT_t00390: tRNA-Pro [K14232]
  THMIRHAT_t00190: tRNA-Pro [K14232]
  THMIRHAT_t00110: tRNA-Ser [K14233]
  THMIRHAT_t00170: tRNA-Ser [K14233]
  THMIRHAT_t00180: tRNA-Ser [K14233]
  THMIRHAT_t00070: tRNA-Thr [K14234]
  THMIRHAT_t00030: tRNA-Thr [K14234]
  THMIRHAT_t00080: tRNA-Trp [K14235]
  THMIRHAT_t00050: tRNA-Tyr [K14236]
  THMIRHAT_t00150: tRNA-Val [K14237]
  THMIRHAT_t00250: tRNA-Val [K14237]
  THMIRHAT_t00270: tRNA-Val [K14237]
